Fatty acid biosynthesis - Parasedimentitalea psychrophila
KEGG pathway ppso00061
Organism: Parasedimentitalea psychrophila (Prokaryotes > Bacteria > Alphaproteobacteria > Parasedimentitalea)
Derived from the reference map by orthology, which does not show that the pathway is active here.
Class: Metabolism > Lipid metabolism

[Fatty acid biosynthesis, elongation (module M00083, complete in this genome)]
1) Acetyl-[acyl-carrier protein] + Malonyl-[acyl-carrier protein] => Acetoacetyl-[acp]. Acetyl-[acyl-carrier protein] + Malonyl-[acyl-carrier protein] <=> Acetoacetyl-[acp] + CO2 + Acyl-carrier protein (R04355, EC 2.3.1.179, 2.3.1.41). Catalysed by 3-oxoacyl-[acyl-carrier-protein] synthase I: fabB (QPJ95_11260); 3-oxoacyl-[acyl-carrier-protein] synthase II: fabF (QPJ95_18765).
2) Acetoacetyl-[acp] <=> (3R)-3-Hydroxybutanoyl-[acyl-carrier protein]. (3R)-3-Hydroxybutanoyl-[acyl-carrier protein] + NADP+ <=> Acetoacetyl-[acp] + NADPH + H+ (R04533, EC 1.1.1.100). Catalysed by 3-oxoacyl-[acyl-carrier protein] reductase: QPJ95_00230, QPJ95_07035, QPJ95_13155, fabG (QPJ95_18750).
3) (3R)-3-Hydroxybutanoyl-[acyl-carrier protein] <=> But-2-enoyl-[acyl-carrier protein]. (3R)-3-Hydroxybutanoyl-[acyl-carrier protein] <=> But-2-enoyl-[acyl-carrier protein] + H2O (R04428, EC 4.2.1.59). Catalysed by 3-hydroxyacyl-[acyl-carrier protein] dehydratase / trans-2-decenoyl-[acyl-carrier protein] isomerase: fabA (QPJ95_11270); 3-hydroxyacyl-[acyl-carrier-protein] dehydratase: fabZ (QPJ95_19155).
4) But-2-enoyl-[acyl-carrier protein] <=> Butyryl-[acp]. Butyryl-[acp] + NAD+ <=> But-2-enoyl-[acyl-carrier protein] + NADH + H+ (R04429, EC 1.3.1.9). Catalysed by enoyl-[acyl-carrier protein] reductase I: fabI (QPJ95_20830), QPJ95_11255. Alternatively: Butyryl-[acp] + NADP+ <=> But-2-enoyl-[acyl-carrier protein] + NADPH + H+ (R04430, EC 1.3.1.10). Catalysed by enoyl-[acyl-carrier protein] reductase I: fabI, QPJ95_11255.
5) Butyryl-[acp] + Malonyl-[acyl-carrier protein] => 3-Oxohexanoyl-[acp]. Butyryl-[acp] + Malonyl-[acyl-carrier protein] <=> 3-Oxohexanoyl-[acp] + CO2 + Acyl-carrier protein (R04952, EC 2.3.1.179, 2.3.1.41). Catalysed by 3-oxoacyl-[acyl-carrier-protein] synthase I: fabB; 3-oxoacyl-[acyl-carrier-protein] synthase II: fabF.
6) 3-Oxohexanoyl-[acp] <=> (3R)-3-Hydroxyhexanoyl-[acyl-carrier protein]. (3R)-3-Hydroxyhexanoyl-[acyl-carrier protein] + NADP+ <=> 3-Oxohexanoyl-[acp] + NADPH + H+ (R04953, EC 1.1.1.100). Catalysed by 3-oxoacyl-[acyl-carrier protein] reductase: QPJ95_00230, QPJ95_07035, QPJ95_13155, fabG.
7) (3R)-3-Hydroxyhexanoyl-[acyl-carrier protein] <=> trans-Hex-2-enoyl-[acp]. (3R)-3-Hydroxyhexanoyl-[acyl-carrier protein] <=> trans-Hex-2-enoyl-[acp] + H2O (R04954, EC 4.2.1.59). Catalysed by 3-hydroxyacyl-[acyl-carrier protein] dehydratase / trans-2-decenoyl-[acyl-carrier protein] isomerase: fabA; 3-hydroxyacyl-[acyl-carrier-protein] dehydratase: fabZ.
8) trans-Hex-2-enoyl-[acp] <=> Hexanoyl-[acp]. Hexanoyl-[acp] + NAD+ <=> trans-Hex-2-enoyl-[acp] + NADH + H+ (R04955, EC 1.3.1.9). Catalysed by enoyl-[acyl-carrier protein] reductase I: fabI, QPJ95_11255. Alternatively: Hexanoyl-[acp] + NADP+ <=> trans-Hex-2-enoyl-[acp] + NADPH + H+ (R04956, EC 1.3.1.10). Catalysed by enoyl-[acyl-carrier protein] reductase I: fabI, QPJ95_11255.
9) Hexanoyl-[acp] + Malonyl-[acyl-carrier protein] => 3-Oxooctanoyl-[acp]. Hexanoyl-[acp] + Malonyl-[acyl-carrier protein] <=> 3-Oxooctanoyl-[acp] + CO2 + Acyl-carrier protein (R04957, EC 2.3.1.179, 2.3.1.41). Catalysed by 3-oxoacyl-[acyl-carrier-protein] synthase I: fabB; 3-oxoacyl-[acyl-carrier-protein] synthase II: fabF.
10) 3-Oxooctanoyl-[acp] <=> (3R)-3-Hydroxyoctanoyl-[acyl-carrier protein]. (3R)-3-Hydroxyoctanoyl-[acyl-carrier protein] + NADP+ <=> 3-Oxooctanoyl-[acp] + NADPH + H+ (R04536, EC 1.1.1.100). Catalysed by 3-oxoacyl-[acyl-carrier protein] reductase: QPJ95_00230, QPJ95_07035, QPJ95_13155, fabG.
11) (3R)-3-Hydroxyoctanoyl-[acyl-carrier protein] <=> trans-Oct-2-enoyl-[acp]. (3R)-3-Hydroxyoctanoyl-[acyl-carrier protein] <=> trans-Oct-2-enoyl-[acp] + H2O (R04537, EC 4.2.1.59). Catalysed by 3-hydroxyacyl-[acyl-carrier protein] dehydratase / trans-2-decenoyl-[acyl-carrier protein] isomerase: fabA; 3-hydroxyacyl-[acyl-carrier-protein] dehydratase: fabZ.
12) trans-Oct-2-enoyl-[acp] <=> Octanoyl-[acp]. Octanoyl-[acp] + NAD+ <=> trans-Oct-2-enoyl-[acp] + NADH + H+ (R04958, EC 1.3.1.9). Catalysed by enoyl-[acyl-carrier protein] reductase I: fabI, QPJ95_11255. Alternatively: Octanoyl-[acp] + NADP+ <=> trans-Oct-2-enoyl-[acp] + NADPH + H+ (R04959, EC 1.3.1.10). Catalysed by enoyl-[acyl-carrier protein] reductase I: fabI, QPJ95_11255.
13) Octanoyl-[acp] + Malonyl-[acyl-carrier protein] => 3-Oxodecanoyl-[acp]. Octanoyl-[acp] + Malonyl-[acyl-carrier protein] <=> 3-Oxodecanoyl-[acp] + CO2 + Acyl-carrier protein (R04960, EC 2.3.1.179, 2.3.1.41). Catalysed by 3-oxoacyl-[acyl-carrier-protein] synthase I: fabB; 3-oxoacyl-[acyl-carrier-protein] synthase II: fabF.
14) 3-Oxodecanoyl-[acp] <=> (3R)-3-Hydroxydecanoyl-[acyl-carrier protein]. (3R)-3-Hydroxydecanoyl-[acyl-carrier protein] + NADP+ <=> 3-Oxodecanoyl-[acp] + NADPH (R04534, EC 1.1.1.100). Catalysed by 3-oxoacyl-[acyl-carrier protein] reductase: QPJ95_00230, QPJ95_07035, QPJ95_13155, fabG.
15) (3R)-3-Hydroxydecanoyl-[acyl-carrier protein] <=> trans-Dec-2-enoyl-[acp]. (3R)-3-Hydroxydecanoyl-[acyl-carrier protein] <=> trans-Dec-2-enoyl-[acp] + H2O (R04535, EC 4.2.1.59). Catalysed by 3-hydroxyacyl-[acyl-carrier protein] dehydratase / trans-2-decenoyl-[acyl-carrier protein] isomerase: fabA; 3-hydroxyacyl-[acyl-carrier-protein] dehydratase: fabZ.
16) trans-Dec-2-enoyl-[acp] <=> Decanoyl-[acp]. Decanoyl-[acp] + NAD+ <=> trans-Dec-2-enoyl-[acp] + NADH + H+ (R04961, EC 1.3.1.9). Catalysed by enoyl-[acyl-carrier protein] reductase I: fabI, QPJ95_11255. Alternatively: Decanoyl-[acp] + NADP+ <=> trans-Dec-2-enoyl-[acp] + NADPH + H+ (R04962, EC 1.3.1.10). Catalysed by enoyl-[acyl-carrier protein] reductase I: fabI, QPJ95_11255.
17) Decanoyl-[acp] + Malonyl-[acyl-carrier protein] => 3-Oxododecanoyl-[acp]. Decanoyl-[acp] + Malonyl-[acyl-carrier protein] <=> 3-Oxododecanoyl-[acp] + CO2 + Acyl-carrier protein (R04963, EC 2.3.1.179, 2.3.1.41). Catalysed by 3-oxoacyl-[acyl-carrier-protein] synthase I: fabB; 3-oxoacyl-[acyl-carrier-protein] synthase II: fabF.
18) 3-Oxododecanoyl-[acp] <=> (3R)-3-Hydroxydodecanoyl-[acyl-carrier protein]. (3R)-3-Hydroxydodecanoyl-[acyl-carrier protein] + NADP+ <=> 3-Oxododecanoyl-[acp] + NADPH + H+ (R04964, EC 1.1.1.100). Catalysed by 3-oxoacyl-[acyl-carrier protein] reductase: QPJ95_00230, QPJ95_07035, QPJ95_13155, fabG.
19) (3R)-3-Hydroxydodecanoyl-[acyl-carrier protein] <=> trans-Dodec-2-enoyl-[acp]. (3R)-3-Hydroxydodecanoyl-[acyl-carrier protein] <=> trans-Dodec-2-enoyl-[acp] + H2O (R04965, EC 4.2.1.59). Catalysed by 3-hydroxyacyl-[acyl-carrier protein] dehydratase / trans-2-decenoyl-[acyl-carrier protein] isomerase: fabA; 3-hydroxyacyl-[acyl-carrier-protein] dehydratase: fabZ.
20) trans-Dodec-2-enoyl-[acp] <=> Dodecanoyl-[acyl-carrier protein]. Dodecanoyl-[acyl-carrier protein] + NAD+ <=> trans-Dodec-2-enoyl-[acp] + NADH + H+ (R04724, EC 1.3.1.9). Catalysed by enoyl-[acyl-carrier protein] reductase I: fabI, QPJ95_11255. Alternatively: Dodecanoyl-[acyl-carrier protein] + NADP+ <=> trans-Dodec-2-enoyl-[acp] + NADPH + H+ (R04725, EC 1.3.1.10). Catalysed by enoyl-[acyl-carrier protein] reductase I: fabI, QPJ95_11255.
21) Dodecanoyl-[acyl-carrier protein] + Malonyl-[acyl-carrier protein] => 3-Oxotetradecanoyl-[acp]. Dodecanoyl-[acyl-carrier protein] + Malonyl-[acyl-carrier protein] <=> 3-Oxotetradecanoyl-[acp] + CO2 + Acyl-carrier protein (R04726, EC 2.3.1.179, 2.3.1.41). Catalysed by 3-oxoacyl-[acyl-carrier-protein] synthase I: fabB; 3-oxoacyl-[acyl-carrier-protein] synthase II: fabF.
22) 3-Oxotetradecanoyl-[acp] <=> (3R)-3-Hydroxytetradecanoyl-[acyl-carrier protein]. (3R)-3-Hydroxytetradecanoyl-[acyl-carrier protein] + NADP+ <=> 3-Oxotetradecanoyl-[acp] + NADPH + H+ (R04566, EC 1.1.1.100). Catalysed by 3-oxoacyl-[acyl-carrier protein] reductase: QPJ95_00230, QPJ95_07035, QPJ95_13155, fabG.
23) (3R)-3-Hydroxytetradecanoyl-[acyl-carrier protein] <=> trans-Tetradec-2-enoyl-[acp]. (3R)-3-Hydroxytetradecanoyl-[acyl-carrier protein] <=> trans-Tetradec-2-enoyl-[acp] + H2O (R04568, EC 4.2.1.59). Catalysed by 3-hydroxyacyl-[acyl-carrier protein] dehydratase / trans-2-decenoyl-[acyl-carrier protein] isomerase: fabA; 3-hydroxyacyl-[acyl-carrier-protein] dehydratase: fabZ.
24) trans-Tetradec-2-enoyl-[acp] <=> Tetradecanoyl-[acp]. Tetradecanoyl-[acp] + NAD+ <=> trans-Tetradec-2-enoyl-[acp] + NADH + H+ (R04966, EC 1.3.1.9). Catalysed by enoyl-[acyl-carrier protein] reductase I: fabI, QPJ95_11255. Alternatively: Tetradecanoyl-[acp] + NADP+ <=> trans-Tetradec-2-enoyl-[acp] + NADPH + H+ (R04967, EC 1.3.1.10). Catalysed by enoyl-[acyl-carrier protein] reductase I: fabI, QPJ95_11255.
25) Tetradecanoyl-[acp] + Malonyl-[acyl-carrier protein] => 3-Oxohexadecanoyl-[acp]. Tetradecanoyl-[acp] + Malonyl-[acyl-carrier protein] <=> 3-Oxohexadecanoyl-[acp] + CO2 + Acyl-carrier protein (R04968, EC 2.3.1.179, 2.3.1.41). Catalysed by 3-oxoacyl-[acyl-carrier-protein] synthase I: fabB; 3-oxoacyl-[acyl-carrier-protein] synthase II: fabF.
26) 3-Oxohexadecanoyl-[acp] <=> (3R)-3-Hydroxypalmitoyl-[acyl-carrier protein]. (3R)-3-Hydroxypalmitoyl-[acyl-carrier protein] + NADP+ <=> 3-Oxohexadecanoyl-[acp] + NADPH + H+ (R04543, EC 1.1.1.100). Catalysed by 3-oxoacyl-[acyl-carrier protein] reductase: QPJ95_00230, QPJ95_07035, QPJ95_13155, fabG.
27) (3R)-3-Hydroxypalmitoyl-[acyl-carrier protein] <=> trans-Hexadec-2-enoyl-[acp]. (3R)-3-Hydroxypalmitoyl-[acyl-carrier protein] <=> trans-Hexadec-2-enoyl-[acp] + H2O (R04544, EC 4.2.1.59). Catalysed by 3-hydroxyacyl-[acyl-carrier protein] dehydratase / trans-2-decenoyl-[acyl-carrier protein] isomerase: fabA; 3-hydroxyacyl-[acyl-carrier-protein] dehydratase: fabZ.
28) trans-Hexadec-2-enoyl-[acp] <=> Hexadecanoyl-[acp]. Hexadecanoyl-[acp] + NAD+ <=> trans-Hexadec-2-enoyl-[acp] + NADH + H+ (R04969, EC 1.3.1.9). Catalysed by enoyl-[acyl-carrier protein] reductase I: fabI, QPJ95_11255. Alternatively: Hexadecanoyl-[acp] + NADP+ <=> trans-Hexadec-2-enoyl-[acp] + NADPH + H+ (R04970, EC 1.3.1.10). Catalysed by enoyl-[acyl-carrier protein] reductase I: fabI, QPJ95_11255.

[Fatty acid biosynthesis, initiation (module M00082, complete in this genome)]
1) Acetyl-CoA <=> Malonyl-CoA. ATP + Acetyl-CoA + HCO3- <=> ADP + Orthophosphate + Malonyl-CoA (R00742, EC 6.4.1.2). Catalysed by acetyl-CoA carboxylase, biotin carboxylase subunit: accC (QPJ95_22900); acetyl-CoA carboxylase carboxyl transferase subunit alpha: QPJ95_09680; acetyl-CoA carboxylase carboxyl transferase subunit beta: accD (QPJ95_06865); acetyl-CoA carboxylase biotin carboxyl carrier protein: accB (QPJ95_22895).
2) Malonyl-CoA => Malonyl-[acyl-carrier protein]. Malonyl-CoA + Acyl-carrier protein <=> CoA + Malonyl-[acyl-carrier protein] (R01626, EC 2.3.1.39). Catalysed by [acyl-carrier-protein] S-malonyltransferase: fabD (QPJ95_18745).
3) From the substrate of step 1: Acetyl-CoA => Acetyl-[acyl-carrier protein]. Reaction R01624. No gene is listed for this step.
4) Acetyl-[acyl-carrier protein] + Malonyl-[acyl-carrier protein] => Acetoacetyl-[acp]. Reaction R04355 (fabB, fabF), as in step 1 of module M00083.
* Alternative to steps 3-4: Acetyl-CoA + Malonyl-[acyl-carrier protein] => Acetoacetyl-[acp]. Acetyl-CoA + Malonyl-[acyl-carrier protein] <=> Acetoacetyl-[acp] + CoA + CO2 (R10707, EC 2.3.1.180). Catalysed by 3-oxoacyl-[acyl-carrier-protein] synthase III: QPJ95_22570.

[Further reactions]
* Hexadecanoic acid => Palmitoyl-CoA. ATP + Hexadecanoic acid + CoA <=> AMP + Palmitoyl-CoA + Diphosphate (R01280, EC 6.2.1.3). Catalysed by long-chain-fatty-acid---CoA ligase: QPJ95_03365, QPJ95_09105, QPJ95_11535, QPJ95_19295.
* Acyl-[acyl-carrier protein] + Malonyl-[acyl-carrier protein] => 3-Oxoacyl-[acyl-carrier protein]. Acyl-[acyl-carrier protein] + Malonyl-[acyl-carrier protein] <=> 3-Oxoacyl-[acyl-carrier protein] + CO2 + Acyl-carrier protein (R02768, EC 2.3.1.179, 2.3.1.41). Catalysed by 3-oxoacyl-[acyl-carrier-protein] synthase I: fabB; 3-oxoacyl-[acyl-carrier-protein] synthase II: fabF.
* 3-Oxoacyl-[acyl-carrier protein] <=> (3R)-3-Hydroxyacyl-[acyl-carrier protein]. (3R)-3-Hydroxyacyl-[acyl-carrier protein] + NADP+ <=> 3-Oxoacyl-[acyl-carrier protein] + NADPH + H+ (R02767, EC 1.1.1.100). Catalysed by 3-oxoacyl-[acyl-carrier protein] reductase: QPJ95_00230, QPJ95_07035, QPJ95_13155, fabG.
* (3R)-3-Hydroxyacyl-[acyl-carrier protein] <=> trans-2,3-Dehydroacyl-[acyl-carrier protein]. (3R)-3-Hydroxyacyl-[acyl-carrier protein] <=> trans-2,3-Dehydroacyl-[acyl-carrier protein] + H2O (R10208, EC 4.2.1.59). Catalysed by 3-hydroxyacyl-[acyl-carrier protein] dehydratase / trans-2-decenoyl-[acyl-carrier protein] isomerase: fabA; 3-hydroxyacyl-[acyl-carrier-protein] dehydratase: fabZ.
* trans-2,3-Dehydroacyl-[acyl-carrier protein] <=> Acyl-[acyl-carrier protein]. Acyl-[acyl-carrier protein] + NAD+ <=> trans-2,3-Dehydroacyl-[acyl-carrier protein] + NADH + H+ (R01403, EC 1.3.1.9). Catalysed by enoyl-[acyl-carrier protein] reductase I: fabI, QPJ95_11255.
* trans-2,3-Dehydroacyl-[acyl-carrier protein] <=> Acyl-[acyl-carrier protein]. Acyl-[acyl-carrier protein] + NADP+ <=> trans-2,3-Dehydroacyl-[acyl-carrier protein] + NADPH + H+ (R01404, EC 1.3.1.10). Catalysed by enoyl-[acyl-carrier protein] reductase I: fabI, QPJ95_11255.
* Hexadecanoyl-[acp] + Malonyl-[acyl-carrier protein] => 3-Oxostearoyl-[acp]. Hexadecanoyl-[acp] + Malonyl-[acyl-carrier protein] <=> 3-Oxostearoyl-[acp] + Acyl-carrier protein + CO2 (R07762, EC 2.3.1.179, 2.3.1.41). Catalysed by 3-oxoacyl-[acyl-carrier-protein] synthase I: fabB; 3-oxoacyl-[acyl-carrier-protein] synthase II: fabF.
* 3-Oxostearoyl-[acp] <=> (3R)-3-Hydroxyoctadecanoyl-[acyl-carrier protein]. 3-Oxostearoyl-[acp] + NADPH + H+ <=> (3R)-3-Hydroxyoctadecanoyl-[acyl-carrier protein] + NADP+ (R07763, EC 1.1.1.100). Catalysed by 3-oxoacyl-[acyl-carrier protein] reductase: QPJ95_00230, QPJ95_07035, QPJ95_13155, fabG.
* (3R)-3-Hydroxyoctadecanoyl-[acyl-carrier protein] <=> (2E)-Octadecenoyl-[acp]. (3R)-3-Hydroxyoctadecanoyl-[acyl-carrier protein] <=> (2E)-Octadecenoyl-[acp] + H2O (R07764, EC 2.3.1.-, 4.2.1.-). Catalysed by 3-hydroxyacyl-[acyl-carrier-protein] dehydratase: fabZ.
* (2E)-Octadecenoyl-[acp] <=> Octadecanoyl-[acyl-carrier protein]. (2E)-Octadecenoyl-[acp] + NADH + H+ <=> Octadecanoyl-[acyl-carrier protein] + NAD+ (R07765, EC 1.3.1.9). Catalysed by enoyl-[acyl-carrier protein] reductase I: fabI, QPJ95_11255.
* trans-Dec-2-enoyl-[acp] <=> cis-Dec-3-enoyl-[acp] (R07639, EC 5.3.3.14). Catalysed by 3-hydroxyacyl-[acyl-carrier protein] dehydratase / trans-2-decenoyl-[acyl-carrier protein] isomerase: fabA.
* Long-chain fatty acid => Long-chain acyl-CoA. ATP + Long-chain fatty acid + CoA <=> AMP + Diphosphate + Long-chain acyl-CoA (R00390, EC 6.2.1.3). Catalysed by long-chain-fatty-acid---CoA ligase: QPJ95_03365, QPJ95_09105, QPJ95_11535, QPJ95_19295.

[Other genes on the map]
* QPJ95_18755: acyl carrier protein [K02078]
* QPJ95_19495: acyl carrier protein [K02078]

[Modules complete in this genome]
* beta-Oxidation, acyl-CoA synthesis (M00086)
* Fatty acid biosynthesis, initiation (M00082)
* Fatty acid biosynthesis, elongation (M00083)
